PHAs Metabolism in Nocardiopsis trehalosi NBRC 14201
Subsystem of EMBL GEMs Nocardiopsis trehalosi NBRC 14201, a genome-scale metabolic model of Nocardiopsis trehalosi NBRC 14201. It holds 6 reactions and 1 gene.
The model file names no subsystems; reactions are grouped by the subsystem or pathway that their identifiers have in BiGG, VMH, KEGG or MetaCyc, so a group may be only a fragment of its pathway.

1. 3 Hydroxyacyl ACPCoA Transacylase
   (R)-3-Hydroxydodecanoyl-[acyl-carrier protein] + CoA <-> Acyl carrier protein + (R)-3-Hydroxydodecanoyl-CoA  (cytosol)

2. 3 Hydroxyacyl ACPCoA Transacylase
   (R)-3-Hydroxytetradecanoyl-[acyl-carrier protein] + CoA <-> Acyl carrier protein + (R)-3-hydroxytetradecanoyl-coa  (cytosol)

3. 3 Hydroxyacyl ACPCoA Transacylase
   (R)-3-Hydroxyoctanoyl-[acyl-carrier protein] + CoA <-> Acyl carrier protein + (R)-Hydroxyoctanoyl-CoA  (cytosol)

4. 3R  3 Hydroxyacyl CoANADP oxidoreductase, EC 1.1.1.36
   3-Oxooctanoyl-CoA + H+ + NADPH <-> NADP+ + (R)-Hydroxyoctanoyl-CoA  (cytosol)
   Genes: WP_067970644.1

5. 3R  3 Hydroxyacyl CoANADP oxidoreductase, EC 1.1.1.36
   3-Oxotetradecanoyl-CoA + H+ + NADPH <-> NADP+ + (R)-3-hydroxytetradecanoyl-coa  (cytosol)
   Genes: WP_067970644.1

6. R  Hydroxyacyl CoANADP oxidoreductase
   3-Oxododecanoyl-CoA + H+ + NADPH <-> NADP+ + (R)-3-Hydroxydodecanoyl-CoA  (cytosol)
   Genes: WP_067970644.1